MapMan bin: Coenzyme metabolism > tetrapyrrol biosynthesis > heme biosynthesis and modification > phytochromobilin synthase
Species: Setaria italica
Database: MapMan bin assignment (PLAZA 5.0)
Identifier: 7.12.5.3
Parent bin: Coenzyme metabolism > tetrapyrrol biosynthesis > heme biosynthesis and modification

Genes assigned to this bin (1):
- Seita.5G451400
